Organism: Secale cereale

Inferred computationally, by protein orthology, from the curated rice pathway; names of forms and residue numbers follow that pathway's proteins.

Steps:

(1) 3-phosphoshikimate 1-carboxyvinyltransferase
Inputs: IPPP + FAPP
Outputs: geranylgeranyl diphosphate + PPi
Takes place in: plastid stroma
Enzyme or catalyst: 3-phosphoshikimate 1-carboxyvinyltransferase, geranylgeranyl diphosphate synthase activity (EC 2.5.1.29)
Where:
  IPPP = isopentenyl diphosphate(3-)
  FAPP = 2-trans,6-trans-farnesyl diphosphate(3-)
  geranylgeranyl diphosphate = 2-trans,6-trans,10-trans-geranylgeranyl diphosphate
  3-phosphoshikimate 1-carboxyvinyltransferase = any of SECCE5Rv1G0338650, SECCE3Rv1G0187980

Genes (2): SECCE3Rv1G0187980, SECCE5Rv1G0338650

Pathway: Geranylgeranyldiphosphate biosynthesis II (plastidic)
Plant Reactome R-SCR-1119545; GO: geranylgeranyl diphosphate biosynthetic process (GO:0033386)

Parent pathway: Secondary metabolism